Organism: Microcystis aeruginosa NIES-843, genome GCF_000010625.1 (Cyanobacteriota); 8 of 10 orthologous groups of one pathway present.

- AcoB, Pyruvate/2-oxoglutarate/acetoin dehydrogenase complex, dehydrogenase (E1) component, beta subunit (COG0022; EC 1.2.4.1): MAE_RS02545 (WP_002752113.1, 327 aa)
  N(6)-[(R)-lipoyl]-L-lysyl-[protein] + pyruvate + H(+) = N(6)-[(R)-S(8)-acetyldihydrolipoyl]-L-lysyl-[protein] + CO2
- AceF, Pyruvate/2-oxoglutarate dehydrogenase complex, dihydrolipoamide acyltransferase (E2) component (COG0508; EC 2.3.1.12): MAE_RS26030 (WP_012268139.1, 419 aa)
  N(6)-[(R)-dihydrolipoyl]-L-lysyl-[protein] + acetyl-CoA = N(6)-[(R)-S(8)-acetyldihydrolipoyl]-L-lysyl-[protein] + CoA
- PorA, Pyruvate:ferredoxin oxidoreductase or related 2-oxoacid:ferredoxin oxidoreductase, alpha subunit (COG0674; EC 1.2.7.1): MAE_RS16480 (WP_012266601.1, 1184 aa)
  2 oxidized [2Fe-2S]-[ferredoxin] + pyruvate + CoA = 2 reduced [2Fe-2S]-[ferredoxin] + acetyl-CoA + CO2 + H(+)
- PorB, Pyruvate:ferredoxin oxidoreductase or related 2-oxoacid:ferredoxin oxidoreductase, beta subunit (COG1013; EC 1.2.7.1): MAE_RS16480 (WP_012266601.1, 1184 aa)
  2 oxidized [2Fe-2S]-[ferredoxin] + pyruvate + CoA = 2 reduced [2Fe-2S]-[ferredoxin] + acetyl-CoA + CO2 + H(+)
- PorG, Pyruvate:ferredoxin oxidoreductase or related 2-oxoacid:ferredoxin oxidoreductase, gamma subunit (COG1014; EC 1.2.7.1): MAE_RS16480 (WP_012266601.1, 1184 aa)
  2 oxidized [2Fe-2S]-[ferredoxin] + pyruvate + CoA = 2 reduced [2Fe-2S]-[ferredoxin] + acetyl-CoA + CO2 + H(+)
- AcoA, TPP-dependent pyruvate or acetoin dehydrogenase subunit alpha (COG1071; EC 1.2.4.1): MAE_RS19285 (WP_012267065.1, 344 aa)
  N(6)-[(R)-lipoyl]-L-lysyl-[protein] + pyruvate + H(+) = N(6)-[(R)-S(8)-acetyldihydrolipoyl]-L-lysyl-[protein] + CO2
- PorD, Pyruvate:ferredoxin oxidoreductase or related 2-oxoacid:ferredoxin oxidoreductase, delta subunit (COG1144; EC 1.2.7.1): MAE_RS16480 (WP_012266601.1, 1184 aa)
  2 oxidized [2Fe-2S]-[ferredoxin] + pyruvate + CoA = 2 reduced [2Fe-2S]-[ferredoxin] + acetyl-CoA + CO2 + H(+)
- PDC1, TPP-dependent 2-oxoacid decarboxylase, includes indolepyruvate decarboxylase (COG3961; EC 4.1.1.1): MAE_RS15925 (WP_002796891.1, 547 aa)
  a 2-oxocarboxylate + H(+) = an aldehyde + CO2
Not found in this genome: PflD (COG1882), AceE (COG2609)

Pathway or system: Pyruvate oxidation.
